# Protein biosynthesis > translation initiation > eIF2A-eIF5B initiator tRNA carrier complex

Organism: Solanum tuberosum
Source: MapMan bin assignment (Mercator4 v7, UniTato)

Protein biosynthesis > translation initiation > eIF2A-eIF5B initiator tRNA carrier complex > component *(eIF2A) (1):
Soltu.DM.08G005570

Protein biosynthesis > translation initiation > eIF2A-eIF5B initiator tRNA carrier complex > Met-tRNA positioning component *(eIF5B) (4):
- Soltu.DM.03G010960
- Soltu.DM.06G015610
- Soltu.DM.03G010920
- Soltu.DM.04G035010

Identifier: 17.3.3
Parent bin: Protein biosynthesis > translation initiation
Child terms with annotated genes: Protein biosynthesis > translation initiation > eIF2A-eIF5B initiator tRNA carrier complex > component *(eIF2A) (1); Protein biosynthesis > translation initiation > eIF2A-eIF5B initiator tRNA carrier complex > Met-tRNA positioning component *(eIF5B) (4)
